Organism: Plenodomus tracheiphilus IPT5. Proteins placed by automatic annotation (unreviewed entries).

Sub-pathway: D-glyceraldehyde 3-phosphate and glycerone phosphate from D-glucose
Step 1 of 4: hexokinase (EC 2.7.1.1). Genes: T440DRAFT_555202 (A0A6A7B423)
  a D-hexose + ATP = a D-hexose 6-phosphate + ADP + H(+) [RHEA:22740]
  D-fructose + ATP = D-fructose 6-phosphate + ADP + H(+) [RHEA:16125]
Step 2 of 4: glucose-6-phosphate isomerase (EC 5.3.1.9). Genes: pgi (T440DRAFT_216763, A0A6A7AVD6)
  alpha-D-glucose 6-phosphate = beta-D-fructose 6-phosphate [RHEA:11816]
Step 3 of 4: 6-phosphofructokinase (EC 2.7.1.11). Genes: T440DRAFT_20728 (A0A6A7BEN6)
  beta-D-fructose 6-phosphate + ATP = beta-D-fructose 1,6-bisphosphate + ADP + H(+) [RHEA:16109]
Step 4 of 4: fructose-bisphosphate aldolase (EC 4.1.2.13). Genes: T440DRAFT_467034 (A0A6A7B9Y3), T440DRAFT_485073 (A0A6A7BNI9)
  beta-D-fructose 1,6-bisphosphate = D-glyceraldehyde 3-phosphate + dihydroxyacetone phosphate [RHEA:14729]

Sub-pathway: D-glyceraldehyde 3-phosphate from glycerone phosphate
Step 1 of 1: triose-phosphate isomerase (EC 5.3.1.1). Genes: T440DRAFT_489699 (A0A6A7B5G7), T440DRAFT_467669 (A0A6A7BB34)
  D-glyceraldehyde 3-phosphate = dihydroxyacetone phosphate [RHEA:18585]

Sub-pathway: pyruvate from D-glyceraldehyde 3-phosphate
Step 1 of 5: glyceraldehyde-3-phosphate dehydrogenase (phosphorylating) (EC 1.2.1.12); glyceraldehyde-3-phosphate dehydrogenase (NAD(P)(+)) (phosphorylating) (EC 1.2.1.59). Genes: T440DRAFT_464583 (A0A6A7BIM9)
  D-glyceraldehyde 3-phosphate + phosphate + NAD(+) = (2R)-3-phospho-glyceroyl phosphate + NADH + H(+) [RHEA:10300]
Step 3 of 5: phosphoglycerate mutase (2,3-diphosphoglycerate-dependent) (EC 5.4.2.11); phosphoglycerate mutase (2,3-diphosphoglycerate-independent) (EC 5.4.2.12). Genes: T440DRAFT_469381 (A0A6A7B3M8)
  (2R)-2-phosphoglycerate = (2R)-3-phosphoglycerate [RHEA:15901]
Step 4 of 5: phosphopyruvate hydratase (EC 4.2.1.11). Genes: T440DRAFT_464665 (A0A6A7BGM0)
  (2R)-2-phosphoglycerate = phosphoenolpyruvate + H2O [RHEA:10164]
Step 5 of 5: pyruvate kinase (EC 2.7.1.40). Genes: T440DRAFT_474151 (A0A6A7BN26)
  pyruvate + ATP = phosphoenolpyruvate + ADP + H(+) [RHEA:18157]

Not placed at a step:
Other members. Genes: T440DRAFT_396113 (A0A6A7B6K1), T440DRAFT_466431 (A0A6A7BEP5), T440DRAFT_464136 (A0A6A7BJU7)

Pathway: glycolysis (carbohydrate degradation) in Plenodomus tracheiphilus IPT5.
